Organism: Mycolicibacterium fallax. Proteins placed by automatic annotation (unreviewed entries).

Sub-pathway: iminoaspartate from L-aspartate (oxidase route)
Step 1 of 1: L-aspartate oxidase (EC 1.4.3.16). Genes: AWC04_15400 (A0A1X1R7F9)
  L-aspartate + O2 = iminosuccinate + H2O2 [RHEA:25876]

Sub-pathway: nicotinate D-ribonucleotide from nicotinate
Step 1 of 1: nicotinate phosphoribosyltransferase (EC 6.3.4.21). Genes: AWC04_04040 (A0A1X1RIL5)
  5-phospho-alpha-D-ribose 1-diphosphate + nicotinate + ATP + H2O = nicotinate beta-D-ribonucleotide + ADP + phosphate + diphosphate [RHEA:36163]

Sub-pathway: nicotinate D-ribonucleotide from quinolinate
Step 1 of 1: nicotinate-nucleotide diphosphorylase (carboxylating) (EC 2.4.2.19). Genes: AWC04_15395 (A0A1X1R7W2)
  nicotinate beta-D-ribonucleotide + CO2 + diphosphate = quinolinate + 5-phospho-alpha-D-ribose 1-diphosphate + 2 H(+) [RHEA:12733]

Sub-pathway: deamido-NAD(+) from nicotinate D-ribonucleotide
Step 1 of 1: nicotinate-nucleotide adenylyltransferase (EC 2.7.7.18). Genes: nadD (AWC04_18895, A0A1X1QZ46)
  nicotinate beta-D-ribonucleotide + ATP + H(+) = deamido-NAD(+) + diphosphate [RHEA:22860]

Sub-pathway: NAD(+) from deamido-NAD(+) (L-Gln route)
Step 1 of 1: NAD(+) synthase (glutamine-hydrolyzing) (EC 6.3.5.1). Genes: nadE (AWC04_18860, A0A1X1QYV3)
  deamido-NAD(+) + L-glutamine + ATP + H2O = L-glutamate + AMP + diphosphate + NAD(+) + H(+) [RHEA:24384]

Not placed at a step:
Other members. Genes: AWC04_15405 (A0A1X1R7M4)

Pathway: NAD(+) biosynthesis (cofactor biosynthesis) in Mycolicibacterium fallax.
